Sulfur metabolism - Talaromyces marneffei
KEGG pathway tmf00920
Organism: Talaromyces marneffei (Eukaryotes > Fungi > Ascomycetes > Eurotiomycetes)
The steps and any description are KEGG's general ones. This genome's genes are matched to them by orthology.
Class: Metabolism > Energy metabolism

Assimilatory sulfate reduction, sulfate => H2S (module M00176, complete in this genome):
Step 1: Sulfate <=> Adenylyl sulfate. ATP + Sulfate <=> Diphosphate + Adenylyl sulfate (R00529, EC 2.7.7.4). Catalysed by sulfate adenylyltransferase: EYB26_008941.
Step 2: Adenylyl sulfate => 3'-Phosphoadenylyl sulfate. ATP + Adenylyl sulfate <=> ADP + 3'-Phosphoadenylyl sulfate (R00509, EC 2.7.1.25). Catalysed by adenylylsulfate kinase: EYB26_005466.
Step 3: 3'-Phosphoadenylyl sulfate => Sulfite. Thioredoxin + 3'-Phosphoadenylyl sulfate <=> Thioredoxin disulfide + Sulfite + Adenosine 3',5'-bisphosphate (R02021, EC 1.8.4.8). Catalysed by phosphoadenosine phosphosulfate reductase: EYB26_008935.
Step 4: Sulfite <=> Hydrogen sulfide. Hydrogen sulfide + 3 NADP+ + 3 H2O <=> Sulfite + 3 NADPH + 3 H+ (R00858, EC 1.8.1.2). Catalysed by sulfite reductase (NADPH) flavoprotein alpha-component: EYB26_001446; sulfite reductase (NADPH) hemoprotein beta-component: EYB26_002144.

Further reactions:
  O-Acetyl-L-serine + Hydrogen sulfide => L-Cysteine. O-Acetyl-L-serine + Hydrogen sulfide <=> L-Cysteine + Acetate (R00897, EC 2.5.1.47). Catalysed by cysteine synthase: EYB26_004179, EYB26_007814; O-acetylhomoserine/O-acetylserine sulfhydrylase: EYB26_003705, EYB26_005016, EYB26_007008, EYB26_009893.
  Sulfate <=> Adenylyl sulfate. ADP + Sulfate <=> Orthophosphate + Adenylyl sulfate (R00530, EC 2.7.7.5). Catalysed by sulfate adenylyltransferase (ADP) / ATP adenylyltransferase: EYB26_007738.
  3'-Phosphoadenylyl sulfate => Adenylyl sulfate. 3'-Phosphoadenylyl sulfate + H2O <=> Adenylyl sulfate + Orthophosphate (R00508, EC 3.1.3.7). Catalysed by 3'(2'), 5'-bisphosphate nucleotidase: EYB26_001459, EYB26_004594.
  Sulfite => Sulfate. Sulfite + Oxygen + H2O <=> Sulfate + Hydrogen peroxide (R00533, EC 1.8.3.1). Catalysed by sulfite oxidase: EYB26_004180.
  O-Succinyl-L-homoserine + Hydrogen sulfide => Succinate + L-Homocysteine. O-Succinyl-L-homoserine + Hydrogen sulfide <=> L-Homocysteine + Succinate (R01288, EC 2.5.1.48). Catalysed by cystathionine gamma-synthase: EYB26_004452, EYB26_007564, EYB26_009118.
  Hydrogen sulfide => S-Sulfanylglutathione. Hydrogen sulfide + Glutathione + Quinone <=> S-Sulfanylglutathione + Hydroquinone (R11929, EC 1.8.5.8). Catalysed by eukaryotic sulfide quinone oxidoreductase: EYB26_009979.
  Thiosulfate => Sulfite. Thiosulfate + Cyanide ion <=> Sulfite + Thiocyanate (R01931, EC 2.8.1.1). Catalysed by thiosulfate/3-mercaptopyruvate sulfurtransferase: EYB26_002586, EYB26_000100.
  L-Homoserine => O-Succinyl-L-homoserine. Succinyl-CoA + L-Homoserine <=> CoA + O-Succinyl-L-homoserine (R01777, EC 2.3.1.46). Catalysed by homoserine O-acetyltransferase/O-succinyltransferase: EYB26_002193.

Modules complete in this genome:
  Assimilatory sulfate reduction, sulfate => H2S (M00176)
